Urea cycle in Martinezella multihospitum

Class: Nitrogen metabolism. Proteins placed by automatic annotation (unreviewed entries).

Sub-pathway: L-ornithine and urea from L-arginine
Step 1 of 1: arginase (EC 3.5.3.1). Genes: GA0061103_6893 (A0A1C3X1X2)
  L-arginine + H2O = urea + L-ornithine [RHEA:20569]
